Path2Models BMID000000141273: Nicotinate and nicotinamide metabolism
Organism: Brucella microti (strain CCM 4915)
25 reactions and 24 genes.
The model assigns no subsystems; reactions are grouped by the KEGG pathway of their KEGG reaction, so a group may be only a fragment of its pathway. Arrows are two-way because the pipeline did not curate directions.

- H(+) + hydrogen peroxide + Iminoaspartate <-> dioxygen + L-aspartate(1-) in the intracellular. L-aspartate:oxygen oxidoreductase (EC 1.4.3.16), encoded by MetaCyc_GJUE_1920_MONOMER.
- H(+) + N-formylmaleamate <-> dioxygen + pyridine-2,5-diol in the intracellular. 2,5-dihydroxypyridine:oxygen 5,6-oxidoreductase (EC 1.13.11.9), no gene assigned.
- 2 H(+) + 2 NADH(2-) + dioxygen + 4-(6-hydroxypyridin-3-yl)-4-oxobutanoate <-> 4-oxobutanoate + H2O + 2 NAD(+) + pyridine-2,5-diol in the intracellular. 6-hydroxy-3-succinoylpyridine hydrolase (EC 1.14.13.163, 3.7.1.-), no gene assigned.
- H(+) + diphosphate(3-) + AMP + NAD(+) <-> NH4(+) + ATP + deamido-NAD(2-) in the intracellular. deamido-NAD+:ammonia ligase (AMP-forming) (EC 6.3.1.5, 6.3.5.1), encoded by BMI_I1017 or MetaCyc_GJUE_1016_MONOMER.
- H2O + deamido-NAD(2-) <-> 2 H(+) + AMP + nicotinate beta-D-ribonucleotide in the intracellular. Deamino-NAD+ nucleotidohydrolase (EC 3.6.1.22, 3.6.1.9), encoded by BMI_I39.
- nicotinate beta-D-ribonucleotide + H2O <-> beta-D-ribosylnicotinate + phosphate in the intracellular. Nicotinate D-ribonucleotide phosphohydrolase (EC 3.1.3.5), encoded by BMI_I883.
- H(+) + nicotinate beta-D-ribonucleotide + ATP <-> diphosphate(3-) + deamido-NAD(2-) in the intracellular. ATP:nicotinamide-nucleotide adenylyltransferase (EC 2.7.7.1, 2.7.7.18), encoded by BMI_I1858 or MetaCyc_GJUE_1854_MONOMER.
- H2O + ATP + deamido-NAD(2-) + L-glutamine zwitterion <-> H(+) + diphosphate(3-) + AMP + NAD(+) + L-glutamate in the intracellular. Deamido-NAD+:L-glutamine amido-ligase (AMP-forming) (EC 6.3.1.5, 6.3.5.1), encoded by BMI_I1017 or MetaCyc_GJUE_1016_MONOMER.
- H2O + NAD(+) <-> 2 H(+) + AMP + beta-nicotinamide D-ribonucleotide in the intracellular. NAD+ phosphohydrolase (EC 3.6.1.22, 3.6.1.9, 6.5.1.2), encoded by BMI_I39 or MetaCyc_GJUE_39_MONOMER.
- H(+) + ATP + beta-nicotinamide D-ribonucleotide <-> diphosphate(3-) + NAD(+) in the intracellular. ATP:nicotinamide-nucleotide adenylyltransferase (EC 2.7.7.1, 2.7.7.18), encoded by BMI_I1858.
- H(+) + NADP(+) + ADP <-> ATP + NAD(+) in the intracellular. ATP:NAD+ 2'-phosphotransferase (EC 2.7.1.23), encoded by BMI_I936 or BMI_II965 or BMI_II966 or BMI_II967 or MetaCyc_GJUE_935_MONOMER.
- NADPH + NAD(+) <-> NADH(2-) + NADP(+) in the intracellular. NADPH:NAD+ oxidoreductase (EC 1.6.1.1, 1.6.1.2), encoded by BMI_II965 or BMI_II966 or BMI_II967 or BMI_I936 or MetaCyc_GJUE_3167_MONOMER or MetaCyc_GJUE_3168_MONOMER or MetaCyc_GJUE_3169_MONOMER.
- H2O + NADP(+) <-> NAD(+) + phosphate in the intracellular. NADP+ 2'-phosphohydrolase (EC 3.1.3.-), no gene assigned.
- H2O + NAD(+) <-> H(+) + nicotinamide + ADP-D-ribose in the intracellular. NAD nucleosidase, mitochondrial (EC 3.2.2.5, 3.2.2.6, 3.5.1.-), no gene assigned.
- H2O + nicotinamide <-> NH4(+) + nicotinate in the intracellular. Nicotinamide amidohydrolase (EC 3.5.1.19), encoded by BMI_I1476 or MetaCyc_GJUE_2301_MONOMER or MetaCyc_GJUE_3306_MONOMER or MetaCyc_GJUE_571_MONOMER or MetaCyc_GJUE_1472_MONOMER.
- H(+) + nicotinate + 5-phosphoribosyl diphosphate <-> diphosphate(3-) + nicotinate beta-D-ribonucleotide in the intracellular. Nicotinate D-ribonucleotide:diphosphate phosphoribosyltransferase (EC 2.4.2.11), encoded by BMI_I115 or MetaCyc_GJUE_115_MONOMER.
- 2 H(+) + 5-phosphoribosyl diphosphate + quinolinate(2-) <-> diphosphate(3-) + CO(2) + nicotinate beta-D-ribonucleotide in the intracellular. Nicotinate-nucleotide:pyrophosphate phosphoribosyltransferase (carboxylating) (EC 2.4.2.19), no gene assigned.
- H2O + beta-nicotinamide D-ribonucleotide <-> NH4(+) + nicotinate beta-D-ribonucleotide in the intracellular. Nicotinamide-D-ribonucleotide amidohydrolase (EC 3.5.1.42), no gene assigned.
- H2O + maleamate <-> maleate(2-) + NH4(+) in the intracellular. maleamate amidohydrolase (EC 3.5.1.107), no gene assigned.
- fumarate(2-) <-> maleate(2-) in the intracellular. Maleate cis-trans-isomerase (EC 5.2.1.1), no gene assigned.
- H(+) + nicotinamide + beta-D-ribose <-> beta-nicotinamide D-riboside + H2O in the intracellular. N-ribosylnicotinamide ribohydrolase (EC 3.2.2.1, 3.2.2.3), encoded by BMI_II6.
- H2O + beta-nicotinamide D-ribonucleotide <-> beta-nicotinamide D-riboside + phosphate in the intracellular. Nicotinamide ribonucleotide phosphohydrolase (EC 3.1.3.5), encoded by BMI_I883.
- H2O + beta-nicotinamide D-ribonucleotide <-> H(+) + nicotinamide + D-ribose 5-phosphate in the intracellular. Nicotinamide D-ribonucleotide phosphoribohydrolase (EC 3.2.2.14), no gene assigned.
- Iminoaspartate + glycerone phosphate <-> 2 H2O + quinolinate(2-) + phosphate in the intracellular. glycerone phosphate:iminosuccinate alkyltransferase (cyclizing) (EC 2.5.1.72), no gene assigned.
- H2O + N-formylmaleamate <-> H(+) + formate + maleamate in the intracellular. N-formylmaleamic acid amidohydrolase (EC 3.5.1.106), no gene assigned.

Genes: BMI_I39, BMI_I883, BMI_I1858, MetaCyc_GJUE_1854_MONOMER, BMI_I1017, MetaCyc_GJUE_1016_MONOMER, BMI_I115, MetaCyc_GJUE_115_MONOMER, BMI_I1476, MetaCyc_GJUE_2301_MONOMER, MetaCyc_GJUE_3306_MONOMER, MetaCyc_GJUE_571_MONOMER, MetaCyc_GJUE_1472_MONOMER, MetaCyc_GJUE_39_MONOMER, BMI_II6, BMI_I936, BMI_II965, BMI_II966, BMI_II967, MetaCyc_GJUE_935_MONOMER, MetaCyc_GJUE_3167_MONOMER, MetaCyc_GJUE_3168_MONOMER, MetaCyc_GJUE_3169_MONOMER, MetaCyc_GJUE_1920_MONOMER